Cell cycle

Organism: Avena sativa
Source: Plant Reactome R-ASA-9640670; GO: cell cycle (GO:0007049)

Inferred computationally, by protein orthology, from the curated rice pathway; names of forms and residue numbers follow that pathway's proteins.

Parent pathway: Cellular processes
Contains the pathways:
- Mitosis

Participating genes (sub-pathways included) (164): AVESA.00001b.r3.1Ag0000214, AVESA.00001b.r3.1Ag0000324, AVESA.00001b.r3.1Ag0000601, AVESA.00001b.r3.1Ag0001218, AVESA.00001b.r3.1Ag0001413, AVESA.00001b.r3.1Ag0001967, AVESA.00001b.r3.1Ag0002426, AVESA.00001b.r3.1Ag0002500, AVESA.00001b.r3.1Ag0002733, AVESA.00001b.r3.1Ag0002934, AVESA.00001b.r3.1Ag0003036, AVESA.00001b.r3.1Ag0003398, AVESA.00001b.r3.1Ag0003480, AVESA.00001b.r3.1Cg0000941, AVESA.00001b.r3.1Cg0001197, AVESA.00001b.r3.1Dg0000184, AVESA.00001b.r3.1Dg0000283, AVESA.00001b.r3.1Dg0000574, AVESA.00001b.r3.1Dg0001232, AVESA.00001b.r3.1Dg0001425, AVESA.00001b.r3.1Dg0001900, AVESA.00001b.r3.1Dg0002315, AVESA.00001b.r3.1Dg0002316, AVESA.00001b.r3.1Dg0003044, AVESA.00001b.r3.1Dg0003093, AVESA.00001b.r3.1Dg0003197, AVESA.00001b.r3.1Dg0003334, AVESA.00001b.r3.1Dg0003354, AVESA.00001b.r3.1Dg0003477, AVESA.00001b.r3.2Ag0000001, AVESA.00001b.r3.2Ag0000977, AVESA.00001b.r3.2Ag0001450, AVESA.00001b.r3.2Ag0001822, AVESA.00001b.r3.2Ag0001910, AVESA.00001b.r3.2Ag0001911, AVESA.00001b.r3.2Ag0002794, AVESA.00001b.r3.2Cg0000193, AVESA.00001b.r3.2Cg0001695, AVESA.00001b.r3.2Cg0002523, AVESA.00001b.r3.2Cg0002606, AVESA.00001b.r3.2Cg0002607, AVESA.00001b.r3.2Dg0000659, AVESA.00001b.r3.2Dg0000729, AVESA.00001b.r3.2Dg0001372, AVESA.00001b.r3.2Dg0001835, AVESA.00001b.r3.2Dg0001836, AVESA.00001b.r3.2Dg0003538, AVESA.00001b.r3.3Ag0001349, AVESA.00001b.r3.3Ag0001878, AVESA.00001b.r3.3Cg0001182, AVESA.00001b.r3.3Cg0002114, AVESA.00001b.r3.3Cg0002911, AVESA.00001b.r3.3Cg0002977, AVESA.00001b.r3.3Cg0003070, AVESA.00001b.r3.3Dg0000242, AVESA.00001b.r3.3Dg0000926, AVESA.00001b.r3.3Dg0001430, AVESA.00001b.r3.3Dg0002347, AVESA.00001b.r3.3Dg0002501, AVESA.00001b.r3.3Dg0002677, AVESA.00001b.r3.3Dg0002678, AVESA.00001b.r3.4Ag0000090, AVESA.00001b.r3.4Ag0000111, AVESA.00001b.r3.4Ag0000257, AVESA.00001b.r3.4Ag0000560, AVESA.00001b.r3.4Ag0000730, AVESA.00001b.r3.4Ag0001357, AVESA.00001b.r3.4Ag0001443, AVESA.00001b.r3.4Ag0001579, AVESA.00001b.r3.4Ag0001746, AVESA.00001b.r3.4Ag0002368, AVESA.00001b.r3.4Ag0002511, AVESA.00001b.r3.4Ag0003128, AVESA.00001b.r3.4Ag0003219, AVESA.00001b.r3.4Cg0000045, AVESA.00001b.r3.4Cg0001010, AVESA.00001b.r3.4Cg0001150, AVESA.00001b.r3.4Cg0002294, AVESA.00001b.r3.4Cg0002472, AVESA.00001b.r3.4Cg0002483, AVESA.00001b.r3.4Cg0003694, AVESA.00001b.r3.4Cg0003747, AVESA.00001b.r3.4Dg0000430, AVESA.00001b.r3.4Dg0000447, AVESA.00001b.r3.4Dg0000590, AVESA.00001b.r3.4Dg0000918, AVESA.00001b.r3.4Dg0001075, AVESA.00001b.r3.4Dg0001780, AVESA.00001b.r3.4Dg0002103, AVESA.00001b.r3.4Dg0002629, AVESA.00001b.r3.4Dg0002685, AVESA.00001b.r3.4Dg0002771, AVESA.00001b.r3.5Ag0000075, AVESA.00001b.r3.5Ag0000118, AVESA.00001b.r3.5Ag0001312, AVESA.00001b.r3.5Ag0001682, AVESA.00001b.r3.5Ag0001746, AVESA.00001b.r3.5Ag0001882, AVESA.00001b.r3.5Ag0002036, AVESA.00001b.r3.5Ag0002321, AVESA.00001b.r3.5Ag0002322, AVESA.00001b.r3.5Ag0002367, AVESA.00001b.r3.5Ag0002677, AVESA.00001b.r3.5Ag0002981, AVESA.00001b.r3.5Ag0003085, AVESA.00001b.r3.5Cg0000179, AVESA.00001b.r3.5Cg0000467, AVESA.00001b.r3.5Cg0000723, AVESA.00001b.r3.5Cg0001263, AVESA.00001b.r3.5Cg0001414, AVESA.00001b.r3.5Cg0002290, AVESA.00001b.r3.5Cg0002291, AVESA.00001b.r3.5Cg0002380, AVESA.00001b.r3.5Cg0002576, AVESA.00001b.r3.5Cg0002669, AVESA.00001b.r3.5Cg0002991, AVESA.00001b.r3.5Dg0000888, AVESA.00001b.r3.5Dg0001257, AVESA.00001b.r3.5Dg0001321, AVESA.00001b.r3.5Dg0001464, AVESA.00001b.r3.5Dg0001599, AVESA.00001b.r3.5Dg0001867, AVESA.00001b.r3.5Dg0001913, AVESA.00001b.r3.5Dg0002198, AVESA.00001b.r3.5Dg0002589, AVESA.00001b.r3.5Dg0003261, AVESA.00001b.r3.5Dg0003475, AVESA.00001b.r3.6Ag0000726, AVESA.00001b.r3.6Ag0001711, AVESA.00001b.r3.6Ag0001779, AVESA.00001b.r3.6Ag0001929, AVESA.00001b.r3.6Ag0001992, AVESA.00001b.r3.6Ag0002566, AVESA.00001b.r3.6Ag0003183, AVESA.00001b.r3.6Cg0000391, AVESA.00001b.r3.6Cg0000697, AVESA.00001b.r3.6Cg0000787, AVESA.00001b.r3.6Cg0000929, AVESA.00001b.r3.6Cg0000980, AVESA.00001b.r3.6Cg0001199, AVESA.00001b.r3.6Cg0001459, AVESA.00001b.r3.6Cg0001539, AVESA.00001b.r3.6Cg0002323, AVESA.00001b.r3.6Cg0002603, AVESA.00001b.r3.6Cg0002622, AVESA.00001b.r3.6Dg0000437, AVESA.00001b.r3.6Dg0001389, AVESA.00001b.r3.6Dg0001467, AVESA.00001b.r3.6Dg0001605, AVESA.00001b.r3.6Dg0001656, AVESA.00001b.r3.7Ag0000067, AVESA.00001b.r3.7Ag0000068, AVESA.00001b.r3.7Ag0000971, AVESA.00001b.r3.7Ag0001668, AVESA.00001b.r3.7Ag0001926, AVESA.00001b.r3.7Cg0000549, AVESA.00001b.r3.7Cg0000717, AVESA.00001b.r3.7Cg0000848, AVESA.00001b.r3.7Cg0000924, AVESA.00001b.r3.7Cg0001621, AVESA.00001b.r3.7Cg0001806, AVESA.00001b.r3.7Dg0000644, AVESA.00001b.r3.7Dg0000914, AVESA.00001b.r3.7Dg0003186